# Aminoacyl-tRNA biosynthesis - Oreochromis aureus (blue tilapia)
KEGG pathway oau00970
Organism: Oreochromis aureus (blue tilapia) (Eukaryotes > Animals > Fishes > other Teleostei)
Derived from the reference map by orthology, which does not show that the pathway is active here.
Class: Genetic Information Processing > Translation

[Reactions]
- L-Tyrosine => L-Tyrosyl-tRNA(Tyr). ATP + L-Tyrosine + tRNA(Tyr) <=> AMP + Diphosphate + L-Tyrosyl-tRNA(Tyr) (R02918, EC 6.1.1.1). Catalysed by tyrosyl-tRNA synthetase: yars2 (116310427), yars1 (116320536).
- L-Alanine => L-Alanyl-tRNA. ATP + L-Alanine + tRNA(Ala) <=> AMP + Diphosphate + L-Alanyl-tRNA (R03038, EC 6.1.1.7). Catalysed by alanyl-tRNA synthetase: aars1 (116315814), aars2 (116317677).
- L-Arginine => L-Arginyl-tRNA(Arg). ATP + L-Arginine + tRNA(Arg) <=> AMP + Diphosphate + L-Arginyl-tRNA(Arg) (R03646, EC 6.1.1.19). Catalysed by arginyl-tRNA synthetase: rars2 (116312746), rars1 (116328521).
- L-Asparagine => L-Asparaginyl-tRNA(Asn). ATP + L-Asparagine + tRNA(Asn) <=> AMP + Diphosphate + L-Asparaginyl-tRNA(Asn) (R03648, EC 6.1.1.22). Catalysed by asparaginyl-tRNA synthetase: nars1 (116311384), nars2 (116329287).
- L-Asparaginyl-tRNA(Asn) => L-Aspartyl-tRNA(Asn). L-Asparaginyl-tRNA(Asn) + L-Glutamate + Orthophosphate + ADP <=> L-Aspartyl-tRNA(Asn) + L-Glutamine + ATP + H2O (R04212, EC 6.3.5.6). Catalysed by aspartyl-tRNA(Asn)/glutamyl-tRNA(Gln) amidotransferase subunit A: qrsl1 (116310521); aspartyl-tRNA(Asn)/glutamyl-tRNA(Gln) amidotransferase subunit B: gatb (116333717); aspartyl-tRNA(Asn)/glutamyl-tRNA(Gln) amidotransferase subunit C: gatc (116332511).
- L-Cysteine => L-Cysteinyl-tRNA(Cys). ATP + L-Cysteine + tRNA(Cys) <=> AMP + Diphosphate + L-Cysteinyl-tRNA(Cys) (R03650, EC 6.1.1.16). Catalysed by cysteinyl-tRNA synthetase: cars2 (116329965), cars1 (116334292).
- L-Glutamine => Glutaminyl-tRNA. ATP + L-Glutamine + tRNA(Gln) <=> AMP + Diphosphate + Glutaminyl-tRNA (R03652, EC 6.1.1.18). Catalysed by glutaminyl-tRNA synthetase: qars1 (116331072).
- Glutaminyl-tRNA => L-Glutamyl-tRNA(Gln). Glutaminyl-tRNA + L-Glutamate + Orthophosphate + ADP <=> L-Glutamyl-tRNA(Gln) + L-Glutamine + ATP + H2O (R03905, EC 6.3.5.7). Catalysed by aspartyl-tRNA(Asn)/glutamyl-tRNA(Gln) amidotransferase subunit A: qrsl1; aspartyl-tRNA(Asn)/glutamyl-tRNA(Gln) amidotransferase subunit B: gatb; aspartyl-tRNA(Asn)/glutamyl-tRNA(Gln) amidotransferase subunit C: gatc.
- Glycine => Glycyl-tRNA(Gly). ATP + Glycine + tRNA(Gly) <=> AMP + Diphosphate + Glycyl-tRNA(Gly) (R03654, EC 6.1.1.14). Catalysed by glycyl-tRNA synthetase: 116314450, 116314511.
- L-Histidine => L-Histidyl-tRNA(His). ATP + L-Histidine + tRNA(His) <=> AMP + Diphosphate + L-Histidyl-tRNA(His) (R03655, EC 6.1.1.21). Catalysed by histidyl-tRNA synthetase: hars (116317982).
- L-Isoleucine => L-Isoleucyl-tRNA(Ile). ATP + L-Isoleucine + tRNA(Ile) <=> AMP + Diphosphate + L-Isoleucyl-tRNA(Ile) (R03656, EC 6.1.1.5). Catalysed by isoleucyl-tRNA synthetase: iars1 (116313647), iars2 (116322065).
- L-Leucine => L-Leucyl-tRNA. ATP + L-Leucine + tRNA(Leu) <=> AMP + Diphosphate + L-Leucyl-tRNA (R03657, EC 6.1.1.4). Catalysed by leucyl-tRNA synthetase: lars1b (116309353), lars2 (116330006).
- L-Lysine => L-Lysyl-tRNA. ATP + L-Lysine + tRNA(Lys) <=> AMP + Diphosphate + L-Lysyl-tRNA (R03658, EC 6.1.1.6). Catalysed by lysyl-tRNA synthetase, class II: kars1 (116311846).
- L-Methionine => L-Methionyl-tRNA. ATP + L-Methionine + tRNA(Met) <=> AMP + Diphosphate + L-Methionyl-tRNA (R03659, EC 6.1.1.10). Catalysed by methionyl-tRNA synthetase: mars1 (116320723), mars2 (116321045).
- L-Methionyl-tRNA + 10-Formyltetrahydrofolate <=> Tetrahydrofolate + N-Formylmethionyl-tRNA (R03940, EC 2.1.2.9). Catalysed by methionyl-tRNA formyltransferase: mtfmt (116330633).
- L-Phenylalanine => L-Phenylalanyl-tRNA(Phe). ATP + L-Phenylalanine + tRNA(Phe) <=> AMP + Diphosphate + L-Phenylalanyl-tRNA(Phe) (R03660, EC 6.1.1.20). Catalysed by phenylalanyl-tRNA synthetase alpha chain: farsa (116326899), fars2 (116335725); phenylalanyl-tRNA synthetase beta chain: farsb (116328125).
- L-Proline => L-Prolyl-tRNA(Pro). ATP + L-Proline + tRNA(Pro) <=> AMP + Diphosphate + L-Prolyl-tRNA(Pro) (R03661, EC 6.1.1.15). Catalysed by prolyl-tRNA synthetase: pars2 (116335087); bifunctional glutamyl/prolyl-tRNA synthetase: eprs1 (116325659).
- L-Serine => L-Seryl-tRNA(Ser). ATP + L-Serine + tRNA(Ser) <=> AMP + Diphosphate + L-Seryl-tRNA(Ser) (R03662, EC 6.1.1.11). Catalysed by seryl-tRNA synthetase: sars1 (116315620), sars2 (116321633).
- L-Threonine => L-Threonyl-tRNA(Thr). ATP + L-Threonine + tRNA(Thr) <=> AMP + Diphosphate + L-Threonyl-tRNA(Thr) (R03663, EC 6.1.1.3). Catalysed by threonyl-tRNA synthetase: tars1 (116312293), tars2 (116321169), tars3 (116325592).
- L-Tryptophan => L-Tryptophanyl-tRNA(Trp). ATP + L-Tryptophan + tRNA(Trp) <=> AMP + Diphosphate + L-Tryptophanyl-tRNA(Trp) (R03664, EC 6.1.1.2). Catalysed by tryptophanyl-tRNA synthetase: wars2 (116332554), wars1 (116334808).
- L-Valine => L-Valyl-tRNA(Val). ATP + L-Valine + tRNA(Val) <=> AMP + Diphosphate + L-Valyl-tRNA(Val) (R03665, EC 6.1.1.9). Catalysed by valyl-tRNA synthetase: vars1 (116323744), vars2 (116324353).
- L-Aspartate => L-Aspartyl-tRNA(Asp). tRNA(Asp) + L-Aspartate + ATP <=> L-Aspartyl-tRNA(Asp) + Diphosphate + AMP (R05577, EC 6.1.1.12). Catalysed by aspartyl-tRNA synthetase: dars2 (116313222); aspartyl-tRNA synthetase: dars1 (116316547).
- L-Glutamate => L-Glutamyl-tRNA(Glu). tRNA(Glu) + L-Glutamate + ATP <=> L-Glutamyl-tRNA(Glu) + Diphosphate + AMP (R05578, EC 6.1.1.17). Catalysed by glutamyl-tRNA synthetase: ears2 (116329989); bifunctional glutamyl/prolyl-tRNA synthetase: eprs1.
- L-Serine => L-Seryl-tRNA(Sec). ATP + L-Serine + tRNA(Sec) <=> AMP + Diphosphate + L-Seryl-tRNA(Sec) (R08218, EC 6.1.1.11). Catalysed by seryl-tRNA synthetase: sars1, sars2.
- L-Seryl-tRNA(Sec) => O-Phosphoseryl-tRNA(Sec). L-Seryl-tRNA(Sec) + ATP <=> O-Phosphoseryl-tRNA(Sec) + ADP (R08223, EC 2.7.1.164). Catalysed by O-phosphoseryl-tRNA(Sec) kinase: pstk (116328845).
- O-Phosphoseryl-tRNA(Sec) => L-Selenocysteinyl-tRNA(Sec). O-Phosphoseryl-tRNA(Sec) + Selenophosphoric acid + H2O <=> L-Selenocysteinyl-tRNA(Sec) + 2 Orthophosphate (R08224, EC 2.9.1.2). Catalysed by O-phospho-L-seryl-tRNASec:L-selenocysteinyl-tRNA synthase: sepsecs (116332916).

[Other genes on the map]
- KEH10_t08 (64988554): tRNA Ala [K14218]
- KEH10_t16 (64988544): tRNA Arg [K14219]
- KEH10_t09 (64988555): tRNA Asn [K14220]
- KEH10_t13 (64988558): tRNA Asp [K14221]
- KEH10_t10 (64988556): tRNA Cys [K14222]
- KEH10_t05 (64988552): tRNA Gln [K14223]
- KEH10_t20 (64988546): tRNA Glu [K14224]
- KEH10_t15 (64988543): tRNA Gly [K14225]
- KEH10_t17 (64988545): tRNA His [K14226]
- KEH10_t04 (64988539): tRNA Ile [K14227]
- KEH10_t14 (64988542): tRNA Lys [K14229]
- KEH10_t06 (64988553): tRNA Met [K14230]
- KEH10_t01 (64988562): tRNA Phe [K14231]
- KEH10_t22 (64988561): tRNA Pro [K14232]
- KEH10_t12 (64988541): tRNA Ser [K14233]
- KEH10_t21 (64988547): tRNA Thr [K14234]
- KEH10_t07 (64988540): tRNA Trp [K14235]
- KEH10_t11 (64988557): tRNA Tyr [K14236]
